# Phytohormone action > jasmonic acid > biosynthesis

Organism: Actinidia chinensis
Source: MapMan bin assignment (PLAZA 5.0)

Phytohormone action > jasmonic acid > biosynthesis > phospholipase A (DAD1) (2):
- Actinidia12144
- Actinidia12644

Phytohormone action > jasmonic acid > biosynthesis > 13-lipoxygenase (LOX) (3):
Actinidia25766, Actinidia16290, Actinidia26023

Phytohormone action > jasmonic acid > biosynthesis > allene oxidase synthase (AOS) (1):
Actinidia15286

Phytohormone action > jasmonic acid > biosynthesis > allene oxidase cyclase (AOC) (2):
- Actinidia16622
- Actinidia18123

Phytohormone action > jasmonic acid > biosynthesis > oxophytodienoate export protein (JASSY) (1):
Actinidia13504

Phytohormone action > jasmonic acid > biosynthesis > oxophytodienoate reductase (OPR3) (1):
- Actinidia29925

Phytohormone action > jasmonic acid > biosynthesis > OPC-8:CoA synthetase (ACS) (1):
Actinidia15483

Phytohormone action > jasmonic acid > biosynthesis > OPC-8:CoA oxidase (ACX1) (1):
- Actinidia14405

Phytohormone action > jasmonic acid > biosynthesis > acyl-CoA thioesterase (ACH) (1):
- Actinidia33422

Identifier: 11.7.1
Parent bin: Phytohormone action > jasmonic acid
Child terms with annotated genes: Phytohormone action > jasmonic acid > biosynthesis > phospholipase A (DAD1) (2); Phytohormone action > jasmonic acid > biosynthesis > 13-lipoxygenase (LOX) (3); Phytohormone action > jasmonic acid > biosynthesis > allene oxidase synthase (AOS) (1); Phytohormone action > jasmonic acid > biosynthesis > allene oxidase cyclase (AOC) (2); Phytohormone action > jasmonic acid > biosynthesis > oxophytodienoate export protein (JASSY) (1); Phytohormone action > jasmonic acid > biosynthesis > oxophytodienoate reductase (OPR3) (1); Phytohormone action > jasmonic acid > biosynthesis > OPC-8:CoA synthetase (ACS) (1); Phytohormone action > jasmonic acid > biosynthesis > OPC-8:CoA oxidase (ACX1) (1); Phytohormone action > jasmonic acid > biosynthesis > acyl-CoA thioesterase (ACH) (1)
